Urea degradation in Aliiroseovarius pelagivivens

Class: Nitrogen metabolism. Proteins placed by automatic annotation (unreviewed entries).

Sub-pathway: CO(2) and NH(3) from urea (urease route)
Step 1 of 1: urease (EC 3.5.1.5). Genes: ureB (ALP8811_02275, A0A2R8AMG5), ureA1 (ALP8811_02273, A0A2R8AML4), ureC1 (ALP8811_02277, A0A2R8AN27)
  urea + 2 H2O + H(+) = hydrogencarbonate + 2 NH4(+) [RHEA:20557]
